Organism: Thermoplasmatales archaeon BRNA1, genome GCA_000350305.1 (Thermoplasmatota); 4 of 8 orthologous groups of one pathway present.

- PdxB, 4-phosphoerythronate dehydrogenase (COG1052; EC 1.1.1.290): TALC_01217 (AGI48204.1, 327 aa)
  4-phospho-D-erythronate + NAD(+) = (R)-3-hydroxy-2-oxo-4-phosphooxybutanoate + NADH + H(+)
- pdxK, Pyridoxal/pyridoxine/pyridoxamine kinase (COG2240; EC 2.7.1.35): TALC_00785 (AGI47781.1, 282 aa)
  pyridoxal + ATP = pyridoxal 5'-phosphate + ADP + H(+)
- SNZ1, Pyridoxal 5'-phosphate synthase subunit PdxS (COG0214; EC 4.3.3.6): TALC_01460 (AGI48435.1, 291 aa)
  aldehydo-D-ribose 5-phosphate + D-glyceraldehyde 3-phosphate + L-glutamine = pyridoxal 5'-phosphate + L-glutamate + phosphate + 3 H2O + H(+)
- SNZ2, Pyridoxal 5'-phosphate synthase subunit PdxT (glutamine amidotransferase) (COG0311; EC 4.3.3.6): TALC_01459 (AGI48434.1, 187 aa)
  aldehydo-D-ribose 5-phosphate + D-glyceraldehyde 3-phosphate + L-glutamine = pyridoxal 5'-phosphate + L-glutamate + phosphate + 3 H2O + H(+)
Not found in this genome: dxs (COG1154), pdxA (COG1995), pdxJ (COG0854), pdxH (COG0259)

Pathway or system: Pyridoxal phosphate biosynthesis.
